Organism: Mycoplasmopsis anatis 1340. Proteins placed by automatic annotation (unreviewed entries).

Member: phosphatidylglycerol--prolipoprotein diacylglyceryl transferase (EC 2.5.1.145). Genes: lgt (GIG_03482, F9QE87)
  L-cysteinyl-[prolipoprotein] + a 1,2-diacyl-sn-glycero-3-phospho-(1'-sn-glycerol) = an S-1,2-diacyl-sn-glyceryl-L-cysteinyl-[prolipoprotein] + sn-glycerol 1-phosphate + H(+) [RHEA:56712]

Pathway: lipoprotein biosynthesis (diacylglyceryl transfer) (protein modification) in Mycoplasmopsis anatis 1340.
